MapMan bin: Protein homeostasis > ubiquitin-proteasome system > ubiquitin-fold protein conjugation > Cullin-based ubiquitylation complexes > SKP1-CUL1-FBX (SCF) E3 ubiquitin ligase complexes > target protein binding component SKP1/ASK1
Species: Beta vulgaris subsp. vulgaris
Database: MapMan bin assignment (MapMan store resource 534)
Identifier: 19.2.2.8.1.2
Parent bin: Protein homeostasis > ubiquitin-proteasome system > ubiquitin-fold protein conjugation > Cullin-based ubiquitylation complexes > SKP1-CUL1-FBX (SCF) E3 ubiquitin ligase complexes

Genes assigned to this bin (7):
- bv1_020860_sifw
- bv1_004540_jgcq
- bv3_055070_pqmd
- bv6_134270_jqyh
- bv7_159220_rjct
- bv2_035550_ditt
- bv9_213970_qncm
